A KEGG organism pathway
Organism: Staphylococcus ratti (Prokaryotes > Bacteria > Bacilli > Staphylococcus)
Derived from the reference map by orthology, which does not show that the pathway is active here.

Interactions and regulation (reference wiring, genes placed by orthology):
moaD binds LN051_02500 [moeB].
moaD activates LN051_02525 [MOCS2B].
LN051_04920 [iscS]/LN051_05330 [iscS] activates LN051_02500 [moeB].
LN051_04920 [iscS]/LN051_05330 [iscS] activates thiI.
thiI binds LN051_09645 [thiF].
thiS activates LN051_09645 [thiF].

Genes:
LN051_04920: cysteine desulfurase [K04487; EC 2.8.1.7]
LN051_05330: cysteine desulfurase [K04487; EC 2.8.1.7]
mnmA (LN051_05335): tRNA 2-thiouridine(34) synthase MnmA [K00566; EC 2.8.1.13]
LN051_02525: molybdenum cofactor biosynthesis protein MoaE [K03635; EC 2.8.1.12]
moaA (LN051_02540): GTP 3',8-cyclase MoaA [K03639; EC 4.1.99.22]
moaD (LN051_02530): molybdopterin converting factor subunit 1 [K03636]
LN051_02500: ThiF family adenylyltransferase [K21029; EC 2.7.7.80]
moaC (LN051_02510): cyclic pyranopterin monophosphate synthase MoaC [K03637; EC 4.6.1.17]
LN051_02505: MogA/MoaB family molybdenum cofactor biosynthesis protein [K03638; EC 2.7.7.75]
thiI (LN051_04925): tRNA 4-thiouridine(8) synthase ThiI [K03151; EC 2.8.1.4]
thiS (LN051_09655): sulfur carrier protein ThiS [K03154]
LN051_09645: ThiF family adenylyltransferase [K03148; EC 2.7.7.73]

The pathway described above: Sulfur relay system - Staphylococcus ratti
KEGG pathway srai04122
Class: Genetic Information Processing > Folding, sorting and degradation
